# LGI3
Organism: Pan troglodytes
Protein name: Leucine-rich repeat LGI family member 3

Receptors in cell-cell communication lists:
ADAM22: listed by ConnectomeDB2025; inferred from the human pair; PMID 20220021
ADAM23: listed by ConnectomeDB2025; inferred from the human pair; PMID 20220021, 22405860, 38194969